Organism: Setaria viridis
Source: MapMan bin assignment (PLAZA 5.0)

Large subunit alpha (1):
LOC117840656

Large subunit beta (1):
LOC117838276

Medium subunit mu (1):
LOC117833656

Small subunit sigma (2):
- LOC117833580 (AP-2 complex subunit sigma)
- LOC117849686 (AP-2 complex subunit sigma)

MapMan bin: Vesicle trafficking > post-Golgi trafficking > clathrin coated vesicle (CCV) machinery > AP-2 cargo adaptor complex
Identifier: 22.3.1.3
Parent bin: Vesicle trafficking > post-Golgi trafficking > clathrin coated vesicle (CCV) machinery
Child terms with annotated genes: Vesicle trafficking > post-Golgi trafficking > clathrin coated vesicle (CCV) machinery > AP-2 cargo adaptor complex > large subunit alpha (AP2A) (1); Vesicle trafficking > post-Golgi trafficking > clathrin coated vesicle (CCV) machinery > AP-2 cargo adaptor complex > large subunit beta (AP1/2B) (1); Vesicle trafficking > post-Golgi trafficking > clathrin coated vesicle (CCV) machinery > AP-2 cargo adaptor complex > medium subunit mu (AP2M) (1); Vesicle trafficking > post-Golgi trafficking > clathrin coated vesicle (CCV) machinery > AP-2 cargo adaptor complex > small subunit sigma (AP2S) (2)
